A KEGG organism pathway
Organism: Plasmodium vinckei vinckei (Eukaryotes > Protists > Alveolates > Apicomplexans)
Genes are placed on KEGG's reference pathway by orthology. The organism may not use every step.

Reaction sequence 1 (genes listed for only part of it)
(1) L-Glutamate => L-Glutamyl-tRNA(Glu). tRNA(Glu) + L-Glutamate + ATP <=> L-Glutamyl-tRNA(Glu) + Diphosphate + AMP (R05578, EC 6.1.1.17). Catalysed by glutamyl-tRNA synthetase: PVVCY_1103470, PVVCY_1306510.
(2) L-Glutamyl-tRNA(Glu) => (S)-4-Amino-5-oxopentanoate. Reaction R04109. No gene is listed for this step.
(3) (S)-4-Amino-5-oxopentanoate => 5-Aminolevulinate. Reaction R02272. No gene is listed for this step.
(4) 5-Aminolevulinate => Porphobilinogen. Reaction R00036. No gene is listed for this step.
(5) Porphobilinogen => Hydroxymethylbilane. 4 Porphobilinogen + H2O <=> Hydroxymethylbilane + 4 Ammonia (R00084, EC 2.5.1.61). Catalysed by hydroxymethylbilane synthase: PVVCY_0600830.
(6) Hydroxymethylbilane => Uroporphyrinogen III. Reaction R03165. No gene is listed for this step.
(7) Uroporphyrinogen III => Coproporphyrinogen III. Uroporphyrinogen III <=> Coproporphyrinogen III + 4 CO2 (R03197, EC 4.1.1.37). Catalysed by uroporphyrinogen decarboxylase: PVVCY_0100720.
(8) Coproporphyrinogen III => Protoporphyrinogen IX. Coproporphyrinogen III + Oxygen <=> Protoporphyrinogen IX + 2 CO2 + 2 H2O (R03220, EC 1.3.3.3). Catalysed by coproporphyrinogen III oxidase: PVVCY_0904070.
(9) Protoporphyrinogen IX => Protoporphyrin. Protoporphyrinogen IX + 3 Oxygen <=> Protoporphyrin + 3 Hydrogen peroxide (R03222, EC 1.3.3.4). Catalysed by protoporphyrinogen/coproporphyrinogen III oxidase: PVVCY_0501270.
(10) Protoporphyrin => Heme. Protoporphyrin + Fe2+ <=> Heme + 2 H+ (R00310, EC 4.98.1.1). Catalysed by protoporphyrin/coproporphyrin ferrochelatase: PVVCY_1104180.

Further reactions
- Coproporphyrinogen III => Coproporphyrin III. Coproporphyrinogen III + 3 Oxygen <=> Coproporphyrin III + 3 Hydrogen peroxide (R04178, EC 1.3.3.15). Catalysed by protoporphyrinogen/coproporphyrinogen III oxidase: PVVCY_0501270.
- Coproporphyrin III => Fe-coproporphyrin III. Fe-coproporphyrin III + 2 H+ <=> Coproporphyrin III + Fe2+ (R11329, EC 4.99.1.9). Catalysed by protoporphyrin/coproporphyrin ferrochelatase: PVVCY_1104180.
- Glycine => 5-Aminolevulinate. Succinyl-CoA + Glycine <=> 5-Aminolevulinate + CoA + CO2 (R00830, EC 2.3.1.37). Catalysed by 5-aminolevulinate synthase: PVVCY_1406130.
- Uroporphyrinogen I => Coproporphyrinogen I. Uroporphyrinogen I <=> Coproporphyrinogen I + 4 CO2 (R04972, EC 4.1.1.37). Catalysed by uroporphyrinogen decarboxylase: PVVCY_0100720.
- Heme => Cytochrome c. Cytochrome c <=> Apocytochrome c + Heme (R02480, EC 4.4.1.17). Catalysed by cytochrome c heme-lyase: PVVCY_1404160, PVVCY_0600280.
- Heme => Heme O. Heme + H2O + trans,trans-Farnesyl diphosphate <=> Heme O + Diphosphate (R07411, EC 2.5.1.141). Catalysed by heme o synthase: PVVCY_1203500.
- Heme O => Heme A. Heme O + H2O + 2 Acceptor <=> Heme A + 2 Reduced acceptor (R07412, EC 1.17.99.9). Catalysed by heme a synthase: PVVCY_0801030.

This pathway is Porphyrin metabolism - Plasmodium vinckei vinckei.
KEGG pathway pvv00860
Class: Metabolism > Metabolism of cofactors and vitamins
